Type V secretion system in Sodalis glossinidius morsitans

Genome GCF_000010085.1 (Gammaproteobacteria); 1 of 4 orthologous groups present.

- TamB, Autotransporter translocation and assembly protein TamB (COG2911): SGP1_RS03395 (WP_011410216.1, 1274 aa)
Not found in this genome: FhaC (COG2831), Hia (COG5295), EstA (COG5571)
